EMBL GEMs Comamonas serinivorans DSM 26136: genome-scale metabolic model of Comamonas serinivorans DSM 26136
Built automatically with CarveMe from the RefSeq genome (Machado et al. 2018, PMID 30192979).

The model has 1685 reactions, 1215 metabolites and 830 genes. Metabolites by compartment: cytosol 866, periplasm 216, extracellular space 133.
The model file names no subsystems; reactions are grouped by the subsystem or pathway that their identifiers have in BiGG, VMH, KEGG or MetaCyc, so a group may be only a fragment of its pathway.

Subsystems (reactions, genes):
- Glycerophospholipid metabolism: 178, 23
- Cofactor and Prosthetic Group Biosynthesis: 150, 130
- Transport, Inner Membrane: 144, 95
- Exchange and demand reactions: 134, 0
- Cell Envelope Biosynthesis: 123, 50
- Nucleotide Salvage Pathway: 72, 40
- Transport, Outer Membrane Porin: 70, 3
- Alternate Carbon Metabolism: 67, 59
- Membrane Lipid Metabolism: 54, 45
- Transport: 44, 37
- Inorganic Ion Transport and Metabolism: 34, 28
- Arginine and proline metabolism: 31, 28
- Murein Recycling: 29, 19
- Purine and Pyrimidine Biosynthesis: 26, 23
- PHAs Metabolism: 24, 2
- Transport, extracellular: 24, 15
- Tyrosine, Tryptophan, and Phenylalanine Metabolism: 20, 26
- Oxidative Phosphorylation: 20, 33
- Lipopolysaccharide Biosynthesis / Recycling: 20, 15
- Reactions with no subsystem: 19, 12
- Valine, leucine, and isoleucine metabolism: 18, 19
- Glycolysis / Gluconeogenesis: 18, 21
- Transport, Outer Membrane: 17, 5
- Cysteine Metabolism: 13, 19
- Threonine and Lysine Metabolism: 13, 12
- Methionine Metabolism: 12, 13
- Pyruvate metabolism: 11, 14
- Citric Acid Cycle: 11, 17
- Membrane Metabolism: 11, 1
- Folate Metabolism: 11, 10
- Murein Biosynthesis: 11, 10
- Alanine and Aspartate Metabolism: 10, 11
- Histidine metabolism: 10, 12
- Pentose phosphate pathway: 9, 7
- 4 hydroxyphenylacetate catabolism: 8, 6
- Aromatic Compounds Degradation, B Ketoadipate pathway: 7, 10
- Carbohydrates and related molecules: 7, 3
- Aromatic Compound degradation: 7, 3
- Glycine and Serine Metabolism: 7, 12
- Tyrosine metabolism: 6, 6
- Lipids: 6, 5
- Vitamins and Cofactor Biosynthesis: 6, 4
- Nitrogen metabolism: 6, 5
- Lysine metabolism: 6, 4
- Fatty acid activation: 6, 6
- Glutamate metabolism: 6, 9
- Anaplerotic Reactions: 6, 7
- Methylglyoxal Metabolism: 5, 6
- Nucleotides: 4, 3
- Amino acids and related molecules: 4, 1
- Valine, leucine and isoleucine degradation: 4, 5
- Energy Metabolism: 4, 1
- Central Metabolism: 4, 4
- Glyoxylate Metabolism: 4, 2
- NAD Metabolism: 4, 3
- Glycolysis: 3, 3
- Fatty Acid Degradation: 3, 7
- Riboflavin metabolism: 3, 3
- Butanoate metabolism: 3, 2
- TCA cycle: 3, 3
- Sulfur metabolism: 3, 4
- Purine metabolism: 3, 0
- Other Amino Acid Metabolism: 3, 5
- Pyrimidine metabolism: 3, 1
- Phosphate and sulfur: 3, 1
- Membrane bioenergetics: 3, 1
- Glycine, serine, alanine, and threonine metabolism: 3, 2
- Purine synthesis: 2, 1
- Glycerolipid metabolism: 2, 3
- 1 2 Propanediol Catabolism: 2, 1
- Redox Metabolism: 2, 2
- Alternate Carbon and Nitrogen source, Amines and Polyamines Metabolism: 2, 0
- Aromatic Compounds Degradation, Toluene Pathway: 2, 1
- cyanophycin metabolism: 2, 1
- Folate biosynthesis: 2, 1
- Fructose and mannose metabolism: 2, 1
- Galactose metabolism: 2, 0
- Glyoxylate and dicarboxylate metabolism: 2, 3
- Glutathione metabolism: 2, 1
- Putative Transporters: 2, 1
- Channel-type facilitator: 2, 4
- Biomass and maintenance functions: 2, 3
- Gluconeogenesis: 2, 2
- Respiration: 2, 1
- Pentose and glucuronate interconversions: 2, 1
- Ubiquinone and other terpenoid-quinone biosynthesis: 1, 0
- Benzoate degradation: 1, 3
- Urea cycle and metabolism of amino groups: 1, 1
- Aminosugars metabolism: 1, 0
- Carbohydrate Metabolism: 1, 0
- Nucleotides and nucleic acids: 1, 0
- Transport of unknown mechanism: 1, 0
- Coenzymes and prosthetic groups: 1, 1
- Purine metabolism (De novo): 1, 2
- IMP Biosynthesis: 1, 2
- Stickland Reaction: 1, 1
- Urea cycle/amino group metabolism: 1, 1
- Transport, ABC system: 1, 0
- Fatty Acid Metabolism: 1, 0
- Photosynthesis: 1, 0
- Calvin cycle/Pentose phosphate pathway: 1, 1
- Terpenoid backbone biosynthesis: 1, 1
- Polyprenyl Metabolism: 1, 1
- Inositol phosphate metabolism: 1, 1
- Inositol Metabolism: 1, 1
- Propanoate metabolism: 1, 2
- Other: 1, 0
- Nitrite metabolism: 1, 1
- Amino Acid Metabolism: 1, 2
- Aromatic Acid Breakdown: 1, 0
- Vitamin B6 metabolism: 1, 2
- PEP-dependent transporter: 1, 0
- Glycine, serine and threonine metabolism: 1, 1
- Cofactor Metabolism: 1, 0
- Alanine, aspartate and glutamate metabolism: 1, 1
- Oxidoreduction of electron transfer metabolites: 1, 1
- SUCC transport: 1, 1
- Cofactor and Prosthetic Group Metabolism: 1, 5
- ATP-driven transport: 1, 5
- Thiamine metabolism: 1, 1
- Tryptophan metabolism: 1, 4
- Aminosugar metabolism: 1, 1
- UREA CYCLE: 1, 7

Biomass reaction Biomass reaction: 0.000215957 10-Formyltetrahydrofolate + 0.497466 L-Alanine + 0.000215957 S-Adenosyl-L-methionine + 0.286451 L-Arginine + 0.233442 L-Asparagine + 0.233442 L-Aspartate + 52.4155 ATP + 0.00504062 Calcium + 0.00504062 Chloride + 0.000557809 Coenzyme A + 9.68419e-05 Co2+ + 0.129292 CTP + 0.000686609 Cu2+ + 0.0886878 L-Cysteine + 0.0253397 DATP + 0.0261638 DCTP + 0.0261638 DGTP + 0.0253397 DTTP + 0.000215957 Flavin adenine dinucleotide oxidized + 0.00650293 Fe2+ + 0.00756142 Fe3+ + 0.254849 L-Glutamine + 0.254849 L-Glutamate + 0.59329 Glycine + 0.208303 GTP + 47.0666 H2O + 0.0917461 L-Histidine + 0.281354 L-Isoleucine + 0.189029 Potassium + 0.436303 L-Leucine + 0.332324 L-Lysine + 0.148832 L-Methionine + 0.00840103 Magnesium + 0.000215957 5,10-Methylenetetrahydrofolate + 0.000669178 Mn2+ + 9.68419e-05 Menaquinol 8 + 0.00177318 Nicotinamide adenine dinucleotide + 0.000432883 Nicotinamide adenine dinucleotide phosphate + 0.179414 L-Phenylalanine + 0.214074 L-Proline + 0.000215957 Pyridoxal 5'-phosphate + 0.000215957 Riboflavin + 0.208977 L-Serine + 0.004201 Sulfate + 0.000215957 5,6,7,8-Tetrahydrofolate + 0.000215957 Thiamine diphosphate + 0.245675 L-Threonine + 0.0550478 L-Tryptophan + 0.133541 L-Tyrosine + 0.0968419 Undecaprenyl-diphospho-N-acetylmuramoyl-(N-acetylglucosamine)-L-ala-D-glu-meso-2,6-diaminopimeloyl-D-ala-D-ala + 0.139553 UTP + 0.409798 L-Valine + 0.000330231 Zinc => 52.2462 ADP + 52.2462 H+ + 52.242 Phosphate + 0.749462 Diphosphate